# Bacterial secretion system - Caminibacter mediatlanticus
KEGG pathway cmed03070
Organism: Caminibacter mediatlanticus (Prokaryotes > Bacteria > Campylobacterota > Caminibacter)
Derived from the reference map by orthology, which does not show that the pathway is active here.
Class: Environmental Information Processing > Membrane transport

Genes:
  FE773_00220: type II and III secretion system protein:NolW [K02453]
  FE773_03515: type II protein secretion system D protein [K02453]
  FE773_07365: type II secretion system F family protein [K02455]
  FE773_00230: type II secretion system F family protein [K02455]
  gspG (FE773_00190): type II secretion system protein GspG [K02456]
  FE773_00225: type II/IV secretion system protein [K02454; EC 7.4.2.8]
  secD (FE773_02285): protein translocase subunit SecD [K03072]
  secF (FE773_02290): protein translocase subunit SecF [K03074]
  secE (FE773_00085): preprotein translocase subunit SecE [K03073]
  secG (FE773_00930): preprotein translocase subunit SecG [K03075]
  secY (FE773_02015): preprotein translocase subunit SecY [K03076]
  yajC (FE773_02280): preprotein translocase subunit YajC [K03210]
  yidC (FE773_06710): membrane protein insertase YidC [K03217]
  secA (FE773_05980): preprotein translocase subunit SecA [K03070; EC 7.4.2.8]
  ftsY (FE773_08595): signal recognition particle-docking protein FtsY [K03110]
  FE773_08270: signal recognition particle protein [K03106; EC 3.6.5.4]
  tatA (FE773_04495): twin-arginine translocase TatA/TatE family subunit [K03116]
  tatB (FE773_00780): twin-arginine translocase subunit TatB [K03117]
  tatC (FE773_04490): twin-arginine translocase subunit TatC [K03118]
